# Cobalamin transport and metabolism - Arcticibacterium luteifluviistationis
KEGG pathway als04980
Organism: Arcticibacterium luteifluviistationis (Prokaryotes > Bacteria > Bacteroidota > Arcticibacterium)
Genes are placed on KEGG's reference pathway by orthology. The organism may not use every step.
Class: Organismal Systems > Digestive system

Interactions and regulation (reference wiring, genes placed by orthology)
Key: -> activation, -| inhibition, => induced expression, =| repressed expression, --- binding, -+- dissociation, ..> indirect effect, -/- lost interaction, ... state change.
DJ013_17810 [MMAB] -> Cob(II)alamin (binding/association)

Genes
DJ013_01900: methionine synthase [K00548; EC 2.1.1.13]
DJ013_17810: cob(I)yrinic acid a,c-diamide adenosyltransferase [K00798; EC 2.5.1.17]
